Biosynthesis of various antibiotics - Burkholderia ambifaria AMMD
KEGG pathway bam00998
Organism: Burkholderia ambifaria AMMD (Prokaryotes > Bacteria > Betaproteobacteria > Burkholderia)
Genes are placed on KEGG's reference pathway by orthology. The organism may not use every step.
Class: Metabolism > Biosynthesis of other secondary metabolites

## Reactions
Anthraniloyl-CoA => 2-Methylquinolin-4-ol. Anthraniloyl-CoA + 2 Malonyl-CoA <=> 2-Methylquinolin-4-ol + 3 CO2 + 3 CoA (R12049, EC 2.3.1.-). Catalysed by acyl carrier protein: Bamb_1000, Bamb_2811, Bamb_3599, Bamb_3600.
Phosphoenolpyruvate <=> 3-Phosphonopyruvate (R00661, EC 5.4.2.9). Catalysed by phosphoenolpyruvate phosphomutase: Bamb_3535.
3-Phosphonopyruvate => Phosphonoacetaldehyde. 3-Phosphonopyruvate <=> Phosphonoacetaldehyde + CO2 (R04053, EC 4.1.1.82). Catalysed by phosphonopyruvate decarboxylase: Bamb_3534.

## Compounds on the reference map, across all species
ATP; Pyruvate; Acetyl-CoA; L-Glutamate; 2-Oxoglutarate; Oxaloacetate; GTP; L-Aspartate; FMN; L-Arginine; L-Serine; Phosphoenolpyruvate; L-Ornithine; L-Tyrosine; Malonyl-CoA; D-Fructose 6-phosphate; Nitrite; D-Glucose 6-phosphate; Anthranilate; D-Ribose 5-phosphate; 5-Phospho-alpha-D-ribose 1-diphosphate; Isopentenyl diphosphate; IMP; 3-Phospho-D-glycerate; Chorismate; Prephenate; D-Erythrose 4-phosphate; Geranylgeranyl diphosphate; L-Aspartate 4-semialdehyde; trans,trans-Farnesyl diphosphate; O-Acetyl-L-serine; O-Phospho-L-serine; 3-(4-Hydroxyphenyl)pyruvate; Viomycin; Puromycin; Pentalenene; Anthraniloyl-CoA; 3-Phosphonopyruvate; Phosphonoacetaldehyde; L-2,3-Diaminopropanoate; N(omega)-Hydroxyarginine; 2-Hydroxyethylphosphonate; (S)-2-Hydroxypropylphosphonate; Fosfomycin; 3'-Keto-3'-deoxy-ATP; 3'-Keto-3'-deoxy-AMP; 3'-Amino-3'-deoxy-AMP; N6,N6,O-Tridemethylpuromycin-5'-phosphate; N-Acetyl-N6,N6,O-tridemethylpuromycin-5'-phosphate; N-Acetyl-N6,O-didemethylpuromycin-5'-phosphate; N-Acetyl-O-demethylpuromycin-5'-phosphate; N-Acetyl-O-demethylpuromycin; N-Acetylpuromycin; Hydroxyurea; Cycloserine; Fumagillin; Aurachin D; 3-Amino-4-hydroxybenzoate; Kanosamine; Kanosamine 6-phosphate; 7-Cyano-7-carbaguanine; L-Capreomycidine; beta-Hydroxyarginine; Terpentetriene; Terpentedienyl diphosphate; Pentalen-13-al; Pentalenolactone F; Pentalenolactone D; 1-Deoxy-11-oxopentalenate; Neopentalenolactone D; 1-Deoxy-11beta-hydroxypentalenate; 1-Deoxypentalenate; Pentalenate; Pentalenolactone; O-Ureido-L-serine; O-Ureido-D-serine; 3-Dehydro-D-glucose 6-phosphate; L-Dihydroanticapsin; L-Anticapsin; Bacilysin; 3-[(4R)-4-Hydroxycyclohexa-1,5-dien-1-yl]-2-oxopropanoate; N3-Fumaroyl-L-2,3-diaminopropanoate; Dapdiamide A; Dapdiamide B; Dapdiamide C; 3-{[(2E)-4-Amino-4-oxobut-2-enoyl]amino}-L-alanine; 3-[(1E,4R)-4-Hydroxycyclohex-2-en-1-ylidene]-2-oxopropanoate; (3E)-3-[(1R,5R,6S)-5-Hydroxy-7-oxabicyclo[4.1.0]heptan-2-ylidene]-2-oxopropanoate; 3-[(1R,2S,5R,6S)-5-Hydroxy-7-oxabicyclo[4.1.0]heptan-2-yl]-2-oxopropanoate; Terpentecin; Aurachin B; 4-Hydroxy-2-methyl-3-oxo-4-[(2E,6E)-farnesyl]-3,4-dihydroquinoline 1-oxide; Aurachin C; N-[(2S)-2-Amino-2-carboxyethyl]-L-glutamate; 8-Amino-8-demethylriboflavin; Roseoflavin; 8-Demethyl-8-(methylamino)riboflavin; 8-Demethyl-8-formylriboflavin 5'-phosphate; 8-Carboxy-8-demethylriboflavin 5'-phosphate; 8-Amino-8-demethylriboflavin 5'-phosphate; 2-Methylquinolin-4-ol; Aurachin B epoxide; Aurachin A; Cytidine 5'-{[hydroxy(2-hydroxyethyl)phosphonoyl]phosphate}; Cytidine 5'-({hydroxy[(S)-2-hydroxypropyl]phosphonoyl}phosphate); (2S)-2-Nitrobutanedioate; Cremeomycin; 3-Amino-2-hydroxy-4-methoxybenzoate; 3-Amino-2,4-dihydroxybenzoate; (+)-exo-beta-Bergamotene; Fumagillol; 5-Dehydrofumagillol; 5-Dehydro-6-demethoxyfumagillol; 5-Dehydro-6-demethoxy-6-hydroxyfumagillol; Prefumagillin; Dodecapentaenoyl-[acyl-carrier protein]; 7-Cyano-7-deazaguanosine-5'-monophosphate; 7-Cyano-7-deazainosine-5'-monophosphate; N6-(1,2-Dicarboxyethyl)-7-cyano-7-deazaadenosine-5'-monophosphate; 7-Cyano-7-deazaadenosine-5'-monophosphate; Toyocamycin; Sangivamycin

## Drugs
Puromycin (USAN)

## Related pathways
Glycolysis / Gluconeogenesis; Citrate cycle (TCA cycle); Pentose phosphate pathway; Arginine biosynthesis; Purine metabolism; Alanine, aspartate and glutamate metabolism; Glycine, serine and threonine metabolism; Phenylalanine, tyrosine and tryptophan biosynthesis; Phosphonate and phosphinate metabolism; Folate biosynthesis; Terpenoid backbone biosynthesis; Nonribosomal peptide structures
